Target: DIAPH1
Organism: Homo sapiens
Evidence: text mining, prediction, high-throughput screens or automatic expansion of pathway diagrams; not curated as such by hand
Identifier: O60610
Protein name: Protein diaphanous homolog 1

Text-mined or predicted regulation:
- RUNX1 (Runt-related transcription factor 1) regulates transcription of DIAPH1 [PAZAR, DoRothEA confidence D; PMID 20019798]
- Transcription factors without a cited paper, each regulates transcription of DIAPH1: ATF3, BACH1, CREB1, E2F7, FOXM1, FOXP2, KLF1, KLF4, MBD1, MEF2A, MEF2C, MNT, NFE2L2, NFYA, RBPJ, RFX5, SIX5, SMAD1, SOX2, SOX9, SP4, SRF, TEAD2, USF1, USF2, YY1, ZBTB11, ZEB1, ZHX2, ZNF207 [ReMap, DoRothEA confidence D]; CEBPA, E2F1, E2F4, ETS1, FOS, FOXP1, GATA2, HNF4A, SPI1, TAL1, TFAP2C, TP53 [PAZAR, DoRothEA confidence D]; CTCF [ENCODE-proximal, HOCOMOCO, JASPAR, PAZAR, ReMap, DoRothEA confidence B]; CTCFL [HOCOMOCO, JASPAR, ReMap, DoRothEA confidence C]; EGR1, ELF1, MYC [ENCODE-proximal]; KLF5, STAT3 [ARACNe-GTEx, ReMap, DoRothEA confidence C]; MYCN [HOCOMOCO, ReMap, DoRothEA confidence C]; STAT1 [PAZAR, ReMap, DoRothEA confidence B]